Glycerol degradation via glycerol kinase pathway in Aliirhizobium smilacinae

Class: Polyol metabolism. Proteins placed by automatic annotation (unreviewed entries).

Sub-pathway: sn-glycerol 3-phosphate from glycerol
Step 1 of 1: glycerol kinase (EC 2.7.1.30). Genes: glpK (FHP24_20975, A0A5C4XDZ8)
  glycerol + ATP = sn-glycerol 3-phosphate + ADP + H(+) [RHEA:21644]
